MapMan bin: Nucleotide metabolism > pyrimidines > salvage pathway
Species: Beta vulgaris
Database: MapMan bin assignment (PLAZA 5.0)
Identifier: 6.2.2
Parent bin: Nucleotide metabolism > pyrimidines
Child terms with annotated genes: Nucleotide metabolism > pyrimidines > salvage pathway > uridine/cytidine kinase (UCK) (2); Nucleotide metabolism > pyrimidines > salvage pathway > uracil phosphoribosyltransferase (UPP) (1)

Nucleotide metabolism > pyrimidines > salvage pathway > uridine/cytidine kinase (UCK) (2):
EL10Ac2g03223, EL10Ac4g07515

Nucleotide metabolism > pyrimidines > salvage pathway > uracil phosphoribosyltransferase (UPP) (1):
EL10Ac1g00952
